Glycerophospholipid metabolism in Pseudohongiella spirulinae

Class: Membrane lipid metabolism. Proteins placed by automatic annotation (unreviewed entries).

Member: glycerol-3-phosphate dehydrogenase [NAD(P)(+)] (EC 1.1.1.94); glycerol-3-phosphate dehydrogenase (NAD(+)) (EC 1.1.1.8). Genes: gpsA (PS2015_1862, A0A0S2KEH4)
  sn-glycerol 3-phosphate + NAD(+) = dihydroxyacetone phosphate + NADH + H(+) [RHEA:11092]
  sn-glycerol 3-phosphate + NADP(+) = dihydroxyacetone phosphate + NADPH + H(+) [RHEA:11096]
